L-cysteine biosynthesis in Amblyomma sculptum

Class: Amino-acid biosynthesis. Proteins placed by automatic annotation (unreviewed entries).

Other members. Genes: A0A1E1XRZ6, A0A1E1XSL9
